Gut microbiome atlas model msp_0542: Nicotinate and nicotinamide metabolism
Organism: [Clostridiaceae] bacterium CIM:MAG 755 / [Clostridium] sp. CAG:230 (metagenomic species pangenome msp_0542)
17 reactions.
The model file names no subsystems; reactions are grouped by the subsystem or pathway that their identifiers have in BiGG, VMH, KEGG or MetaCyc, so a group may be only a fragment of its pathway.

1. NAD+ phosphohydrolase (rxn00076), EC 3.6.1.22, 3.6.1.9
   H2O + NAD → AMP + Nicotinamide ribonucleotide  (cytosol)

2. ATP:nicotinamide-nucleotide adenylyltransferase (rxn00105), EC 2.7.7.1, 2.7.7.18
   ATP + Nicotinamide ribonucleotide ⇌ NAD + PPi  (cytosol)

3. Nicotinamide-D-ribonucleotide amidohydrolase (rxn01669), EC 3.5.1.42
   H2O + Nicotinamide ribonucleotide → NH3 + Nicotinate ribonucleotide  (cytosol)

4. Nicotinate D-ribonucleotide:pyrophosphate phosphoribosyltransferase (rxn01265), EC 2.4.2.11
   PPi + Nicotinate ribonucleotide ⇌ H+ + PRPP + Niacin  (cytosol)

5. Nicotinate-nucleotide:pyrophosphate phosphoribosyltransferase (rxn02402), EC 2.4.2.19
   CO2 + PPi + Nicotinate ribonucleotide ⇌ 2 H+ + PRPP + Quinolinate  (cytosol)

6. Nicotinate D-ribonucleoside:orthophosphate ribosyltransferase (rxn01647), EC 2.4.2.1
   Phosphate + Nicotinate D-ribonucleoside ⇌ Niacin + Ribose 1-phosphate  (cytosol)

7. N-Ribosylnicotinamide:orthophosphate ribosyltransferase (rxn01646), EC 2.4.2.1
   Phosphate + N-Ribosylnicotinamide ⇌ Nicotinamide + Ribose 1-phosphate  (cytosol)

8. Nicotinamide amidohydrolase (rxn00938), EC 3.5.1.19
   H2O + Nicotinamide → NH3 + Niacin  (cytosol)

9. ATP:nicotinamide-nucleotide adenylyltransferase (rxn02155), EC 2.7.7.1, 2.7.7.18
   ATP + Nicotinate ribonucleotide ⇌ PPi + Deamido-NAD  (cytosol)

10. Deamido-NAD+:L-glutamine amido-ligase (AMP-forming) (rxn00190), EC 6.3.5.1
   H2O + ATP + L-Glutamine + Deamido-NAD → NAD + PPi + AMP + L-Glutamate  (cytosol)

11. Deamino-NAD+ nucleotidohydrolase (rxn02154), EC 3.6.1.9, 3.6.1.22
   H2O + Deamido-NAD → AMP + Nicotinate ribonucleotide  (cytosol)

12. Nicotinate D-ribonucleotide phosphohydrolase (rxn02400), EC 3.1.3.5
   H2O + Nicotinate ribonucleotide → Phosphate + H+ + Nicotinate D-ribonucleoside  (cytosol)

13. Nicotinamide ribonucleotide phosphohydrolase (rxn01670), EC 3.1.3.5
   H2O + Nicotinamide ribonucleotide → Phosphate + H+ + N-Ribosylnicotinamide  (cytosol)

14. ATP:NAD+ 2'-phosphotransferase (rxn00077), EC 2.7.1.23
   ATP + NAD → NADP + ADP  (cytosol)

15. L-aspartate oxidase (rxn00338), EC 1.4.3.16
   O2 + L-Aspartate → H2O2 + H+ + Iminoaspartate  (cytosol)

16. quinolinate synthase (rxn02988), EC 2.5.1.72
   Glycerone-phosphate + Iminoaspartate → 2 H2O + Phosphate + H+ + Quinolinate  (cytosol)

17. 2,3-Dimethylmalate hydro-lyase (rxn02202), EC 4.2.1.85
   2,3-Dimethylmalate ⇌ H2O + Dimethylmaleic acid  (cytosol)